One subsystem of EMBL GEMs Actinomadura hibisca NBRC 15177, a genome-scale metabolic model of Actinomadura hibisca NBRC 15177: 21 reactions and 17 genes.
The model file names no subsystems; reactions are grouped by the subsystem or pathway that their identifiers have in BiGG, VMH, KEGG or MetaCyc, so a group may be only a fragment of its pathway.

reaction | equation | compartment | EC | gene rule | PMID
Homoserine O trans acetylase | Acetyl-CoA + L-Homoserine <-> CoA + O Acetyl L homoserine | cytosol | 2.3.1.31 | WP_067488358.1 | -
O acetylhomoserine  thiol  lyase | Hydrogen sulfide + O Acetyl L homoserine -> Acetate + H+ + L-Homocysteine | cytosol | 2.5.1.49 | WP_067488358.1 | -
Adenosylhomocysteinase | S-Adenosyl-L-homocysteine + H2O <-> Adenosine + L-Homocysteine | cytosol | 3.3.1.1 | WP_067477665.1 or WP_067487114.1 or WP_067487117.1 | -
Cystathionine beta synthase | L-Homocysteine + L-Serine -> L-Cystathionine + H2O | cytosol | 4.2.1.22 | WP_067476724.1 or WP_067488567.1 | -
Cystathionine g lyase | L-Cystathionine + H2O -> 2-Oxobutanoate + L-Cysteine + Ammonium | cytosol | 4.4.1.1 | WP_067481652.1 | -
Metb1 | L-Cysteine + O Acetyl L homoserine -> Acetate + L-Cystathionine + H+ | cytosol | 2.5.1.48 | WP_067488358.1 | -
Cystathionine b-lyase | L-Cystathionine + H2O -> L-Homocysteine + Ammonium + Pyruvate | cytosol | 4.4.1.8 | WP_067488358.1 | -
Homocysteine S-methyltransferase | S-Adenosyl-L-methionine + L-Homocysteine -> S-Adenosyl-L-homocysteine + H+ + L-Methionine | cytosol | 2.1.1.10 | WP_067480970.1 | -
Cytosine 5 methyltransferase | S-Adenosyl-L-methionine + Cytosine <-> S-Adenosyl-L-homocysteine + H+ + 5-Methylcytosine | cytosol | 2.1.1.37 | - | -
Methionine adenosyltransferase | ATP + H2O + L-Methionine -> S-Adenosyl-L-methionine + Phosphate + Diphosphate | cytosol | 2.5.1.6 | WP_067478171.1 | -
Methionine g lyase | H2O + L-Methionine -> 2-Oxobutanoate + Ammonium + Methanethiol | cytosol | 4.4.1.11 | WP_067488358.1 | -
Methionine oxidation (spontaneous) | Hydrogen peroxide + L-Methionine -> H2O + L-Methionine Sulfoxide | cytosol | - | none (spontaneous) | -
L-methionine-S-oxide reductase | L-Methionine Sulfoxide + Reduced thioredoxin -> H2O + L-Methionine + Oxidized thioredoxin | cytosol | 1.8.4.14 | (WP_067471843.1 and WP_083983792.1) or (WP_067486921.1 and WP_083983792.1) or (WP_067487375.1 and WP_083983792.1) or (WP_067492029.1 and WP_083983792.1) | -
Methionine oxidation 2 (spontaneous) | Hydrogen peroxide + L-Methionine -> H2O + L-methionine-R-sulfoxide | cytosol | - | none (spontaneous) | -
L-methionine-R-sulfoxide reductase | L-methionine-R-sulfoxide + Reduced thioredoxin -> H2O + L-Methionine + Oxidized thioredoxin | cytosol | 1.8.4.14 | WP_067487744.1 | -
Methionine synthase | 5-Methyltetrahydrofolate + L-Homocysteine -> H+ + L-Methionine + 5,6,7,8-Tetrahydrofolate | cytosol | 2.1.1.13 | WP_067484329.1 or WP_067491993.1 | -
METS | 5-Methyltetrahydrofolate + L-Homocysteine -> L-Methionine + 5,6,7,8-Tetrahydrofolate | cytosol | 2.1.1.13 | WP_067491993.1 | -
O-succinylhomoserine lyase (L-cysteine) | L-Cysteine + O-Succinyl-L-homoserine -> L-Cystathionine + H+ + Succinate | cytosol | 2.5.1.48 | WP_067481652.1 or WP_067488358.1 | -
Homoserine O-succinyltransferase | L-Homoserine + Succinyl-CoA -> CoA + O-Succinyl-L-homoserine | cytosol | 2.3.1.46 | - | -
O-succinylhomoserine lyase (H2S) | Hydrogen sulfide + O-Succinyl-L-homoserine -> H+ + L-Homocysteine + Succinate | cytosol | 2.5.1.48 | WP_067481652.1 or WP_067488358.1 | -
O succinylhomoserine lyase  elimination   reversible | H2O + O-Succinyl-L-homoserine -> 2-Oxobutanoate + H+ + Ammonium + Succinate | cytosol | 4.2.99.9 | WP_067481652.1 or WP_067488358.1 | -

Genes: WP_067477665.1, WP_067487114.1, WP_067487117.1, WP_067488358.1, WP_067481652.1, WP_067476724.1, WP_067488567.1, WP_067480970.1, WP_067478171.1, WP_067484329.1, WP_067491993.1, WP_067471843.1, WP_083983792.1, WP_067486921.1, WP_067487375.1, WP_067492029.1, WP_067487744.1

Subsystem: Methionine Metabolism